Teichoic acid biosynthesis in Pontibacillus chungwhensis BH030062

Class: Cell wall biogenesis. Proteins placed by automatic annotation (unreviewed entries).

Member: N-acetylglucosaminyldiphosphoundecaprenol N-acetyl-beta-D-mannosaminyltransferase (EC 2.4.1.187). Genes: N780_13520 (A0A0A2V084)
  UDP-N-acetyl-alpha-D-mannosamine + N-acetyl-alpha-D-glucosaminyl-di-trans,octa-cis-undecaprenyl diphosphate = N-acetyl-beta-D-mannosaminyl-(1->4)-N-acetyl-alpha-D-glucosaminyl di-trans,octa-cis-undecaprenyl diphosphate + UDP + H(+) [RHEA:16053]
